Glyoxylate and dicarboxylate metabolism - Dietzia psychralcaliphila
KEGG pathway dpc00630
Organism: Dietzia psychralcaliphila (Prokaryotes > Bacteria > Actinomycetota > Dietzia)
Genes are placed on KEGG's reference pathway by orthology. The organism may not use every step.
Class: Metabolism > Carbohydrate metabolism

Propanoyl-CoA metabolism, propanoyl-CoA => succinyl-CoA (module M00741, complete in this genome)
Step 1: Propanoyl-CoA => (S)-Methylmalonyl-CoA. ATP + Propanoyl-CoA + HCO3- <=> ADP + Orthophosphate + (S)-Methylmalonyl-CoA (R01859, EC 6.4.1.3). Catalysed by acetyl-CoA/propionyl-CoA/long-chain acyl-CoA carboxylase, biotin carboxylase, biotin carboxyl carrier protein: A6048_04540; acetyl-CoA/propionyl-CoA carboxylase carboxyl transferase subunit: A6048_05945; propionyl-CoA/long-chain acyl-CoA carboxylase carboxyl transferase subunit: A6048_04560; acyl-CoA carboxylase epsilon subunit: A6048_04555.
Step 2: (S)-Methylmalonyl-CoA => (R)-Methylmalonyl-CoA. (R)-Methylmalonyl-CoA <=> (S)-Methylmalonyl-CoA (R02765, EC 5.1.99.1). Catalysed by methylmalonyl-CoA/ethylmalonyl-CoA epimerase: A6048_09795.
Step 3: (R)-Methylmalonyl-CoA <=> Succinyl-CoA (R00833, EC 5.4.99.2). Catalysed by methylmalonyl-CoA mutase: A6048_08300, A6048_08305.

Glyoxylate cycle (module M00012, partly present)
Step 1: Acetyl-CoA + Oxaloacetate <=> Citrate. Citrate + CoA <=> Acetyl-CoA + H2O + Oxaloacetate (R00351, EC 2.3.3.1). Catalysed by citrate synthase: gltA (A6048_04045).
Step 2: Citrate <=> cis-Aconitate. Citrate <=> cis-Aconitate + H2O (R01325, EC 4.2.1.3). Catalysed by aconitate hydratase A / 2-methylisocitrate dehydratase: acnA (A6048_08365).
Step 3: cis-Aconitate <=> Isocitrate. Isocitrate <=> cis-Aconitate + H2O (R01900, EC 4.2.1.3). Catalysed by aconitate hydratase A / 2-methylisocitrate dehydratase: acnA.
Step 4: Isocitrate => Glyoxylate. Isocitrate <=> Succinate + Glyoxylate (R00479, EC 4.1.3.1). Catalysed by isocitrate/methylisocitrate lyase: A6048_14520.
Step 5: Acetyl-CoA + Glyoxylate <=> (S)-Malate. (S)-Malate + CoA <=> Acetyl-CoA + H2O + Glyoxylate (R00472, EC 2.3.3.9). Catalysed by malate synthase: A6048_09020.
Step 6: (S)-Malate <=> Oxaloacetate. Reaction R00342. No gene is listed for this step.

Further reactions
  Acetyl-CoA => Acetoacetyl-CoA. 2 Acetyl-CoA <=> CoA + Acetoacetyl-CoA (R00238, EC 2.3.1.9). Catalysed by acetyl-CoA C-acetyltransferase: A6048_03305, A6048_03865, A6048_05540, A6048_09790, A6048_10525, A6048_10750, A6048_15245, A6048_17370.
  (2S)-Ethylmalonyl-CoA <=> (2R)-Ethylmalonyl-CoA (R09979, EC 5.1.99.1). Catalysed by methylmalonyl-CoA/ethylmalonyl-CoA epimerase: A6048_09795.
  2-Phosphoglycolate => Glycolate. 2-Phosphoglycolate + H2O <=> Glycolate + Orthophosphate (R01334, EC 3.1.3.18). Catalysed by phosphoglycolate phosphatase: A6048_06005, A6048_11695.
  Glycolate + Oxygen <=> Glyoxylate + Hydrogen peroxide (R00475, EC 1.1.3.15). Catalysed by glycolate dehydrogenase FAD-linked subunit: A6048_04305.
  Hydrogen peroxide => Oxygen. 2 Hydrogen peroxide <=> Oxygen + 2 H2O (R00009, EC 1.11.1.6). Catalysed by catalase: A6048_00360, A6048_02270.
  Glycine => L-Serine. 5,10-Methylenetetrahydrofolate + Glycine + H2O <=> Tetrahydrofolate + L-Serine (R00945, EC 2.1.2.1). Catalysed by glycine hydroxymethyltransferase: A6048_10615.
  Glycine => Ammonia. Glycine + Tetrahydrofolate + NAD+ <=> 5,10-Methylenetetrahydrofolate + Ammonia + CO2 + NADH + H+ (R01221, EC 1.4.1.27). Catalysed by glycine cleavage system P protein (glycine dehydrogenase): A6048_07345; dihydrolipoyl dehydrogenase: A6048_14550; glycine cleavage system T protein (aminomethyltransferase): A6048_06135; glycine cleavage system H protein: A6048_07320.
  2-Oxoglutarate + Glyoxylate => 2-Hydroxy-3-oxoadipate. 2-Hydroxy-3-oxoadipate + CO2 <=> 2-Oxoglutarate + Glyoxylate (R00474, EC 2.2.1.5). Catalysed by multifunctional 2-oxoglutarate metabolism enzyme: kgd (A6048_09985).
  Glycolate => Glyoxylate. Glycolate + Acceptor <=> Glyoxylate + Reduced acceptor (R00476, EC 1.1.99.14). Catalysed by glycolate dehydrogenase FAD-linked subunit: A6048_04305.
  L-Glutamate => L-Glutamine. ATP + L-Glutamate + Ammonia <=> ADP + Orthophosphate + L-Glutamine (R00253, EC 6.3.1.2). Catalysed by glutamine synthetase: A6048_00280, A6048_02185, A6048_06060, A6048_06095.
  D-Glycerate => 2-Phospho-D-glycerate. D-Glycerate + ATP <=> 2-Phospho-D-glycerate + ADP (R08572, EC 2.7.1.165). Catalysed by glycerate 2-kinase: A6048_01190.
  Acetate => Acetyl-CoA. ATP + Acetate + CoA <=> AMP + Diphosphate + Acetyl-CoA (R00235, EC 6.2.1.1). Catalysed by acetyl-CoA synthetase: A6048_02405, A6048_03540, A6048_12565.
  N-Formylderivatives => Formate. 10-Formyltetrahydrofolate + H2O <=> Formate + Tetrahydrofolate (R00944, EC 3.5.1.10). Catalysed by formyltetrahydrofolate deformylase: A6048_14475.

Modules complete in this genome
  Propanoyl-CoA metabolism, propanoyl-CoA => succinyl-CoA (M00741)
  Glycine cleavage system (M00621)
